AGORA2 Lascolabacillus massiliensis DSM 100190: Peptide metabolism
Organism: Lascolabacillus massiliensis DSM 100190
18 reactions and 1 gene.
Reactions are grouped by the subsystem they have in other AGORA2 strains.

1. Hydrolysis of L-alanyl-L-aspartate, EC 3.4.11.23
   L-alanyl-L-aspartate + H2O <-> L-alanine + L-aspartate  (cytoplasm)
   Genes: BN1354_RS05970

2. Hydrolysis of L-alanyl-L-glutamine, EC 3.4.11.23
   L-alanyl-L-glutamine + H2O <-> L-alanine + L-glutamine  (cytoplasm)
   Genes: BN1354_RS05970

3. Hydrolysis of L-alanyl-L-glutamate, EC 3.4.11.23
   L-alanyl-L-glutamate + H2O <-> L-alanine + L-glutamate  (cytoplasm)
   Genes: BN1354_RS05970

4. Hydrolysis of L-alanylglycine, EC 3.4.11.23
   L-alanylglycine + H2O <-> L-alanine + Glycine  (cytoplasm)
   Genes: BN1354_RS05970

5. Hydrolysis of L-alanyl-L-histidine, EC 3.4.11.23
   L-alanyl-L-histidine + H2O <-> L-alanine + L-histidine  (cytoplasm)
   Genes: BN1354_RS05970

6. Hydrolysis of L-alanyl-L-leucine, EC 3.4.11.23
   L-alanyl-L-leucine + H2O <-> L-alanine + L-leucine  (cytoplasm)
   Genes: BN1354_RS05970

7. Hydrolysis of L-alanyl-L-threonine, EC 3.4.11.23
   L-alanyl-L-threonine + H2O <-> L-alanine + L-threonine  (cytoplasm)
   Genes: BN1354_RS05970

8. Hydrolysis of L-methionyl-L-alanine, EC 3.4.11.23
   H2O + L-methionyl-L-alanine <-> L-alanine + L-methionine  (cytoplasm)
   Genes: BN1354_RS05970

9. Hydrolysis of Glycyl-L-methionine, EC 3.4.11.23
   Glycyl-L-methionine + H2O <-> Glycine + L-methionine  (cytoplasm)
   Genes: BN1354_RS05970

10. Hydrolysis of Glycyl-L-asparagine, EC 3.4.11.23
   Glycyl-L-asparagine + H2O <-> L-asparagine + Glycine  (cytoplasm)
   Genes: BN1354_RS05970

11. Hydrolysis of Glycyl-L-aspartate, EC 3.4.11.23
   Glycyl-L-aspartate + H2O <-> L-aspartate + Glycine  (cytoplasm)
   Genes: BN1354_RS05970

12. Hydrolysis of Glycyl-L-glutamine, EC 3.4.11.23
   Glycyl-L-glutamine + H2O <-> L-glutamine + Glycine  (cytoplasm)
   Genes: BN1354_RS05970

13. Hydrolysis of Glycyl-L-glutamate, EC 3.4.11.23
   Glycyl-L-glutamate + H2O <-> L-glutamate + Glycine  (cytoplasm)
   Genes: BN1354_RS05970

14. Hydrolysis of Glycylleucine, EC 3.4.11.2
   Glycylleucine + H2O <-> Glycine + L-leucine  (cytoplasm)
   Genes: BN1354_RS05970

15. Hydrolysis of Glycylphenylalanine, EC 3.4.11.2
   Glycylphenylalanine + H2O <-> Glycine + L-phenylalanine  (cytoplasm)
   Genes: BN1354_RS05970

16. Hydrolysis of Prolylglycine, EC 3.4.13.18
   Glycylproline + H2O <-> Glycine + L-proline  (cytoplasm)
   Genes: BN1354_RS05970

17. Hydrolysis of Glycyl-L-tyrosine, EC 3.4.11.23
   Glycyl-L-tyrosine + H2O <-> Glycine + L-tyrosine  (cytoplasm)
   Genes: BN1354_RS05970

18. Gly-Cys aminopeptidase
   Gly-Cys + H2O -> L-cysteine + Glycine  (cytoplasm)
   Genes: BN1354_RS05970